Vesicle trafficking > post-Golgi trafficking > target membrane fusion > membrane fusion complexes > Qc-type SNARE components > Bs14-group component
Ceratophyllum demersum, MapMan bin assignment (PLAZA 5.0)

Identifier: 22.3.5.1.4.4
Parent bin: Vesicle trafficking > post-Golgi trafficking > target membrane fusion > membrane fusion complexes > Qc-type SNARE components

Genes assigned to this bin (3):
- CDE02G4256
- CDE05G3623
- CDE05G3616
